Organism: Companilactobacillus zhachilii. Proteins placed by automatic annotation (unreviewed entries).

Sub-pathway: UDP-N-acetyl-alpha-D-glucosamine from N-acetyl-alpha-D-glucosamine 1-phosphate
Step 1 of 1: UDP-N-acetylglucosamine diphosphorylase (EC 2.7.7.23); glucosamine-1-phosphate N-acetyltransferase (EC 2.3.1.157). Genes: glmU (D1B17_02095, A0A386PPE5)
  N-acetyl-alpha-D-glucosamine 1-phosphate + UTP + H(+) = UDP-N-acetyl-alpha-D-glucosamine + diphosphate [RHEA:13509]
  alpha-D-glucosamine 1-phosphate + acetyl-CoA = N-acetyl-alpha-D-glucosamine 1-phosphate + CoA + H(+) [RHEA:13725]

Pathway: UDP-N-acetyl-alpha-D-glucosamine biosynthesis (nucleotide-sugar biosynthesis) in Companilactobacillus zhachilii.
